L-arabinose degradation via L-ribulose in Mucilaginibacter celer

Class: Carbohydrate degradation. Proteins placed by automatic annotation (unreviewed entries).

Sub-pathway: D-xylulose 5-phosphate from L-arabinose (bacterial route)
Step 1 of 3: L-arabinose isomerase (EC 5.3.1.4). Genes: araA (HYN43_028775, A0A494W6U4)
  beta-L-arabinopyranose = L-ribulose [RHEA:14821]
